Organism: Spirodela polyrhiza
Source: MapMan bin assignment (MapMan store resource 545)

Genes assigned to this bin (2):
- spipo22g0042200
- spipo22g0043800

MapMan bin: Amino acid metabolism > shikimate group amino acid biosynthesis > tryptophan > anthranilate synthase heterodimer > subunit alpha
Identifier: 4.5.3.1.1
Parent bin: Amino acid metabolism > shikimate group amino acid biosynthesis > tryptophan > anthranilate synthase heterodimer
